Xylene degradation in Pseudomonas syringae pv. phaseolicola (strain 1448A / Race 6)
Subsystem of Path2Models BMID000000141850, a genome-scale metabolic model of Pseudomonas syringae pv. phaseolicola (strain 1448A / Race 6). It holds 6 reactions and 3 genes.
The model assigns no subsystems; reactions are grouped by the KEGG pathway of their KEGG reaction, so a group may be only a fragment of its pathway. Arrows are two-way because the pipeline did not curate directions.

1. 4-hydroxy-2-oxopentanoate pyruvate-lyase (acetaldehyde-forming), EC 4.1.3.39
   pyruvate + acetaldehyde <-> 4-hydroxy-2-oxopentanoate  (intracellular)
   Genes: PSPPH_2158

2. R05664, EC 1.2.1.28, 1.2.1.7
   H2O + m-tolualdehyde + NADP(+) <-> H(+) + H(+) + m-toluate + NADPH  (intracellular)
   Genes: PSPPH_2427

3. R05663, EC 1.2.1.28, 1.2.1.7
   H2O + NADP(+) + o-tolualdehyde <-> H(+) + H(+) + NADPH + o-toluate  (intracellular)
   Genes: PSPPH_2427

4. p-Methylbenzaldehyde:NADP+ oxidoreductase, EC 1.2.1.28, 1.2.1.7
   H2O + p-tolualdehyde + NADP(+) <-> H(+) + H(+) + p-toluate + NADPH  (intracellular)
   Genes: PSPPH_2427

5. R05247, EC 1.13.11.-, 1.14.12.-
   H(+) + NADH(2-) + dioxygen + p-cumate <-> cis-5,6-dihydroxy-4-isopropylcyclohexa-1,3-dienecarboxylate + NAD(+)  (intracellular)
   Genes: PSPPH_2340

6. R05298, EC 4.1.3.-, 4.1.3.39
   pyruvate + propanal <-> 4-hydroxy-2-oxohexanoate  (intracellular)
   Genes: PSPPH_2158